# Cell division > DNA replication > telomere replication > telomeric dsDNA-binding protein

Organism: Zea mays
Source: MapMan bin assignment (MapMan store resource 537)

Genes assigned to this bin (11):
- LOC100382037 (uncharacterized LOC100382037)
- LOC100382581 (uncharacterized LOC100382581)
- LOC100383302 (uncharacterized LOC100383302)
- LOC103625700 (TRF-like 10)
- LOC103625712 (TRF-like 10)
- LOC103626481 (uncharacterized LOC103626481)
- LOC542426 (initiator binding protein)
- LOC542534 (initiator-binding protein 2)
- LOC542591 (terminal acidic SANT 1)
- Zm00001d013827
- Zm00001d025679

Identifier: 13.1.5.3
Parent bin: Cell division > DNA replication > telomere replication
